Organism: Wickerhamiella sorbophila. Proteins placed by automatic annotation (unreviewed entries).

Member: triose-phosphate isomerase (EC 5.3.1.1). Genes: B9G98_02029 (A0A2T0FHI9)
  D-glyceraldehyde 3-phosphate = dihydroxyacetone phosphate [RHEA:18585]
Member: phosphoenolpyruvate carboxykinase (ATP) (EC 4.1.1.49). Genes: B9G98_01068 (A0A2T0FEM9)
  oxaloacetate + ATP = phosphoenolpyruvate + ADP + CO2 [RHEA:18617]
Member: pyruvate carboxylase (EC 6.4.1.1). Genes: B9G98_02907 (A0A2T0FJZ2)
  hydrogencarbonate + pyruvate + ATP = oxaloacetate + ADP + phosphate + H(+) [RHEA:20844]

Pathway: gluconeogenesis (carbohydrate biosynthesis) in Wickerhamiella sorbophila.
